Zpz_sc00232.1.g00450.1.am.mk targets (part 9 of 15)
Zoysia pacifica, PlantRegMap

Genes with the motif in their promoter, continued:
Zpz_sc01112.1.g00210.1.sm.mkhc, Zpz_sc01112.1.g00220.1.sm.mk, Zpz_sc01112.1.g00270.1.am.mk, Zpz_sc01113.1.g00060.1.am.mk, Zpz_sc01113.1.g00180.1.sm.mk, Zpz_sc01114.1.g00070.1.am.mkhc, Zpz_sc01114.1.g00100.1.am.mkhc, Zpz_sc01115.1.g00010.1.sm.mkhc, Zpz_sc01115.1.g00100.1.sm.mk, Zpz_sc01115.1.g00190.1.sm.mkhc, Zpz_sc01115.1.g00240.1.am.mk, Zpz_sc01115.1.g00250.1.sm.mkhc, Zpz_sc01116.1.g00040.1.am.mk, Zpz_sc01116.1.g00050.1.am.mk, Zpz_sc01116.1.g00070.1.sm.mk, Zpz_sc01116.1.g00130.1.am.mk, Zpz_sc01117.1.g00050.1.sm.mk, Zpz_sc01118.1.g00030.1.am.mk, Zpz_sc01118.1.g00060.1.sm.mkhc, Zpz_sc01118.1.g00110.1.am.mkhc, Zpz_sc01118.1.g00120.1.sm.mk, Zpz_sc01118.1.g00140.1.sm.mk, Zpz_sc01118.1.g00210.1.sm.mkhc, Zpz_sc01119.1.g00010.1.sm.mk, Zpz_sc01119.1.g00030.1.sm.mkhc,
Zpz_sc01119.1.g00050.1.sm.mk, Zpz_sc01120.1.g00020.1.sm.mk, Zpz_sc01120.1.g00040.1.sm.mkhc, Zpz_sc01120.1.g00050.1.sm.mkhc, Zpz_sc01121.1.g00040.1.am.mk, Zpz_sc01121.1.g00050.1.sm.mk, Zpz_sc01121.1.g00090.1.sm.mk, Zpz_sc01121.1.g00100.1.sm.mkhc, Zpz_sc01121.1.g00160.1.am.mk, Zpz_sc01121.1.g00190.1.am.mk, Zpz_sc01121.1.g00200.1.am.mk, Zpz_sc01122.1.g00010.1.sm.mkhc, Zpz_sc01122.1.g00080.1.am.mkhc, Zpz_sc01122.1.g00090.1.am.mk, Zpz_sc01122.1.g00110.1.sm.mkhc, Zpz_sc01124.1.g00010.1.sm.mk, Zpz_sc01124.1.g00020.1.sm.mkhc, Zpz_sc01124.1.g00080.1.sm.mkhc, Zpz_sc01124.1.g00120.1.sm.mkhc, Zpz_sc01124.1.g00140.1.sm.mk, Zpz_sc01124.1.g00150.1.am.mk, Zpz_sc01124.1.g00220.1.sm.mkhc, Zpz_sc01124.1.g00230.1.sm.mkhc, Zpz_sc01125.1.g00020.1.am.mk, Zpz_sc01125.1.g00090.1.am.mk,
Zpz_sc01126.1.g00070.1.sm.mkhc, Zpz_sc01126.1.g00150.1.am.mk, Zpz_sc01126.1.g00310.1.am.mk, Zpz_sc01127.1.g00050.1.am.mk, Zpz_sc01127.1.g00070.1.sm.mk, Zpz_sc01127.1.g00120.1.sm.mkhc, Zpz_sc01128.1.g00030.1.sm.mkhc, Zpz_sc01128.1.g00050.1.sm.mkhc, Zpz_sc01128.1.g00090.1.sm.mkhc, Zpz_sc01128.1.g00130.1.sm.mk, Zpz_sc01128.1.g00190.1.sm.mkhc, Zpz_sc01128.1.g00200.1.am.mk, Zpz_sc01128.1.g00230.1.am.mk, Zpz_sc01128.1.g00240.1.am.mk, Zpz_sc01129.1.g00050.1.sm.mk, Zpz_sc01129.1.g00060.1.sm.mk, Zpz_sc01129.1.g00070.1.sm.mk, Zpz_sc01129.1.g00100.1.am.mk, Zpz_sc01129.1.g00140.1.am.mk, Zpz_sc01129.1.g00160.1.am.mk, Zpz_sc01130.1.g00030.1.sm.mk, Zpz_sc01130.1.g00050.1.am.mk, Zpz_sc01130.1.g00140.1.sm.mk, Zpz_sc01130.1.g00150.1.sm.mk, Zpz_sc01131.1.g00040.1.am.mk,
Zpz_sc01131.1.g00050.1.am.mk, Zpz_sc01131.1.g00090.1.am.mk, Zpz_sc01131.1.g00180.1.am.mk, Zpz_sc01132.1.g00050.1.sm.mk, Zpz_sc01132.1.g00160.1.am.mk, Zpz_sc01132.1.g00220.1.sm.mkhc, Zpz_sc01132.1.g00240.1.am.mk, Zpz_sc01133.1.g00030.1.sm.mk, Zpz_sc01133.1.g00070.1.am.mkhc, Zpz_sc01134.1.g00010.1.am.mk, Zpz_sc01134.1.g00020.1.am.mkhc, Zpz_sc01134.1.g00090.1.am.mk, Zpz_sc01134.1.g00100.1.am.mk, Zpz_sc01134.1.g00120.1.sm.mkhc, Zpz_sc01134.1.g00220.1.sm.mk, Zpz_sc01135.1.g00010.1.sm.mkhc, Zpz_sc01135.1.g00140.1.sm.mk, Zpz_sc01136.1.g00010.1.sm.mkhc, Zpz_sc01137.1.g00040.1.sm.mk, Zpz_sc01138.1.g00010.1.sm.mkhc, Zpz_sc01138.1.g00040.1.sm.mk, Zpz_sc01138.1.g00100.1.sm.mk, Zpz_sc01139.1.g00110.1.sm.mk, Zpz_sc01140.1.g00020.1.sm.mk, Zpz_sc01140.1.g00110.1.sm.mkhc,
Zpz_sc01140.1.g00130.1.sm.mkhc, Zpz_sc01140.1.g00160.1.sm.mkhc, Zpz_sc01141.1.g00030.1.sm.mkhc, Zpz_sc01141.1.g00040.1.sm.mkhc, Zpz_sc01141.1.g00070.1.sm.mkhc, Zpz_sc01141.1.g00110.1.am.mk, Zpz_sc01142.1.g00070.1.sm.mk, Zpz_sc01142.1.g00100.1.sm.mk, Zpz_sc01142.1.g00150.1.am.mk, Zpz_sc01142.1.g00170.1.sm.mkhc, Zpz_sc01143.1.g00060.1.am.mk, Zpz_sc01143.1.g00080.1.sm.mk, Zpz_sc01143.1.g00120.1.sm.mkhc, Zpz_sc01143.1.g00130.1.sm.mkhc, Zpz_sc01143.1.g00150.1.sm.mkhc, Zpz_sc01144.1.g00070.1.es.mkhc, Zpz_sc01145.1.g00050.1.am.mk, Zpz_sc01145.1.g00120.1.sm.mkhc, Zpz_sc01145.1.g00150.1.am.mk, Zpz_sc01146.1.g00010.1.am.mk, Zpz_sc01146.1.g00020.1.am.mk, Zpz_sc01146.1.g00060.1.am.mk, Zpz_sc01146.1.g00110.1.am.mkhc, Zpz_sc01146.1.g00150.1.am.mk, Zpz_sc01146.1.g00170.1.sm.mkhc,
Zpz_sc01146.1.g00220.1.am.mk, Zpz_sc01146.1.g00270.1.sm.mk, Zpz_sc01147.1.g00150.1.am.mk, Zpz_sc01147.1.g00170.1.sm.mkhc, Zpz_sc01147.1.g00210.1.sm.mkhc, Zpz_sc01147.1.g00230.1.am.mk, Zpz_sc01148.1.g00020.1.am.mk, Zpz_sc01148.1.g00030.1.sm.mkhc, Zpz_sc01148.1.g00040.1.sm.mkhc, Zpz_sc01148.1.g00100.1.am.mkhc, Zpz_sc01148.1.g00110.1.am.mkhc, Zpz_sc01148.1.g00140.1.sm.mk, Zpz_sc01148.1.g00160.1.sm.mk, Zpz_sc01148.1.g00180.1.am.mk, Zpz_sc01149.1.g00040.1.sm.mk, Zpz_sc01149.1.g00050.1.sm.mk, Zpz_sc01149.1.g00130.1.sm.mk, Zpz_sc01149.1.g00140.1.sm.mkhc, Zpz_sc01149.1.g00150.1.sm.mk, Zpz_sc01149.1.g00160.1.sm.mkhc, Zpz_sc01150.1.g00080.1.sm.mkhc, Zpz_sc01150.1.g00110.1.sm.mkhc, Zpz_sc01151.1.g00090.1.sm.mk, Zpz_sc01152.1.g00010.1.sm.mkhc, Zpz_sc01152.1.g00020.1.am.mk,
Zpz_sc01154.1.g00020.1.sm.mkhc, Zpz_sc01154.1.g00050.1.am.mk, Zpz_sc01154.1.g00170.1.am.mk, Zpz_sc01154.1.g00180.1.sm.mkhc, Zpz_sc01154.1.g00190.1.am.mk, Zpz_sc01154.1.g00200.1.am.mk, Zpz_sc01155.1.g00020.1.am.mk, Zpz_sc01156.1.g00040.1.am.mk, Zpz_sc01156.1.g00080.1.sm.mkhc, Zpz_sc01156.1.g00100.1.sm.mkhc, Zpz_sc01156.1.g00140.1.am.mkhc, Zpz_sc01158.1.g00010.1.am.mk, Zpz_sc01158.1.g00130.1.am.mk, Zpz_sc01158.1.g00150.1.am.mk, Zpz_sc01158.1.g00180.1.sm.mkhc, Zpz_sc01158.1.g00200.1.sm.mk, Zpz_sc01158.1.g00220.1.am.mk, Zpz_sc01159.1.g00020.1.am.mk, Zpz_sc01159.1.g00110.1.am.mk, Zpz_sc01159.1.g00120.1.sm.mkhc, Zpz_sc01159.1.g00170.1.sm.mkhc, Zpz_sc01160.1.g00190.1.sm.mk, Zpz_sc01160.1.g00200.1.am.mk, Zpz_sc01160.1.g00210.1.am.mk, Zpz_sc01161.1.g00060.1.am.mk,
Zpz_sc01161.1.g00090.1.am.mkhc, Zpz_sc01161.1.g00100.1.sm.mk, Zpz_sc01161.1.g00150.1.am.mk, Zpz_sc01161.1.g00160.1.sm.mkhc, Zpz_sc01161.1.g00200.1.sm.mkhc, Zpz_sc01162.1.g00050.1.am.mkhc, Zpz_sc01162.1.g00080.1.sm.mkhc, Zpz_sc01162.1.g00130.1.am.mk, Zpz_sc01162.1.g00150.1.am.mkhc, Zpz_sc01162.1.g00170.1.am.mk, Zpz_sc01162.1.g00190.1.sm.mkhc, Zpz_sc01163.1.g00080.1.sm.mkhc, Zpz_sc01163.1.g00100.1.sm.mk, Zpz_sc01163.1.g00140.1.am.mkhc, Zpz_sc01164.1.g00070.1.sm.mk, Zpz_sc01164.1.g00140.1.am.mk, Zpz_sc01164.1.g00150.1.sm.mkhc, Zpz_sc01165.1.g00030.1.sm.mk, Zpz_sc01165.1.g00040.1.sm.mkhc, Zpz_sc01165.1.g00200.1.sm.mkhc, Zpz_sc01165.1.g00210.1.sm.mk, Zpz_sc01165.1.g00240.1.sm.mk, Zpz_sc01166.1.g00010.1.sm.mk, Zpz_sc01166.1.g00030.1.am.mk, Zpz_sc01166.1.g00090.1.sm.mk,
Zpz_sc01167.1.g00080.1.sm.mkhc, Zpz_sc01168.1.g00150.1.sm.mk, Zpz_sc01168.1.g00190.1.sm.mk, Zpz_sc01168.1.g00210.1.sm.mkhc, Zpz_sc01169.1.g00020.1.am.mk, Zpz_sc01170.1.g00090.1.am.mk, Zpz_sc01170.1.g00120.1.sm.mkhc, Zpz_sc01171.1.g00050.1.sm.mkhc, Zpz_sc01171.1.g00070.1.sm.mk, Zpz_sc01172.1.g00060.1.sm.mkhc, Zpz_sc01172.1.g00120.1.am.mkhc, Zpz_sc01172.1.g00210.1.am.mk, Zpz_sc01172.1.g00220.1.am.mk, Zpz_sc01173.1.g00100.1.am.mk, Zpz_sc01175.1.g00030.1.am.mk, Zpz_sc01175.1.g00080.1.am.mk, Zpz_sc01175.1.g00110.1.am.mk, Zpz_sc01175.1.g00120.1.sm.mk, Zpz_sc01176.1.g00050.1.sm.mkhc, Zpz_sc01176.1.g00080.1.es.mkhc, Zpz_sc01176.1.g00130.1.am.mkhc, Zpz_sc01176.1.g00240.1.sm.mk, Zpz_sc01177.1.g00020.1.am.mk, Zpz_sc01178.1.g00080.1.am.mk, Zpz_sc01178.1.g00120.1.sm.mkhc,
Zpz_sc01178.1.g00150.1.sm.mkhc, Zpz_sc01178.1.g00160.1.sm.mk, Zpz_sc01179.1.g00070.1.sm.mkhc, Zpz_sc01179.1.g00180.1.sm.mkhc, Zpz_sc01180.1.g00110.1.am.mk, Zpz_sc01181.1.g00070.1.am.mk, Zpz_sc01181.1.g00090.1.sm.mk, Zpz_sc01182.1.g00050.1.sm.mk, Zpz_sc01182.1.g00080.1.am.mk, Zpz_sc01182.1.g00090.1.sm.mkhc, Zpz_sc01182.1.g00130.1.am.mkhc, Zpz_sc01183.1.g00110.1.sm.mkhc, Zpz_sc01184.1.g00030.1.am.mk, Zpz_sc01184.1.g00060.1.am.mkhc, Zpz_sc01184.1.g00070.1.sm.mk, Zpz_sc01185.1.g00080.1.am.mk, Zpz_sc01185.1.g00220.1.sm.mkhc, Zpz_sc01185.1.g00240.1.sm.mkhc, Zpz_sc01186.1.g00020.1.am.mk, Zpz_sc01186.1.g00040.1.sm.mk, Zpz_sc01186.1.g00140.1.sm.mk, Zpz_sc01187.1.g00020.1.sm.mk, Zpz_sc01187.1.g00070.1.am.mkhc, Zpz_sc01187.1.g00080.1.sm.mk, Zpz_sc01188.1.g00020.1.sm.mk,
Zpz_sc01188.1.g00170.1.am.mk, Zpz_sc01189.1.g00070.1.sm.mk, Zpz_sc01189.1.g00080.1.sm.mkhc, Zpz_sc01189.1.g00130.1.am.mk, Zpz_sc01189.1.g00210.1.am.mk, Zpz_sc01189.1.g00220.1.am.mk, Zpz_sc01189.1.g00230.1.sm.mkhc, Zpz_sc01189.1.g00240.1.am.mkhc, Zpz_sc01189.1.g00250.1.am.mk, Zpz_sc01190.1.g00180.1.am.mk, Zpz_sc01190.1.g00210.1.am.mk, Zpz_sc01190.1.g00220.1.am.mk, Zpz_sc01190.1.g00260.1.am.mk, Zpz_sc01190.1.g00270.1.am.mk, Zpz_sc01190.1.g00280.1.sm.mkhc, Zpz_sc01192.1.g00230.1.sm.mkhc, Zpz_sc01192.1.g00240.1.sm.mk, Zpz_sc01193.1.g00090.1.sm.mk, Zpz_sc01194.1.g00010.1.sm.mkhc, Zpz_sc01194.1.g00020.1.sm.mk, Zpz_sc01194.1.g00030.1.sm.mk, Zpz_sc01194.1.g00040.1.am.mk, Zpz_sc01195.1.g00040.1.am.mkhc, Zpz_sc01196.1.g00170.1.sm.mk, Zpz_sc01196.1.g00180.1.am.mk,
Zpz_sc01196.1.g00270.1.am.mk, Zpz_sc01196.1.g00280.1.sm.mk, Zpz_sc01197.1.g00090.1.sm.mk, Zpz_sc01197.1.g00130.1.am.mk, Zpz_sc01198.1.g00080.1.am.mk, Zpz_sc01198.1.g00130.1.am.mk, Zpz_sc01198.1.g00180.1.sm.mk, Zpz_sc01200.1.g00040.1.am.mk, Zpz_sc01200.1.g00060.1.sm.mk, Zpz_sc01200.1.g00100.1.sm.mkhc, Zpz_sc01201.1.g00030.1.sm.mkhc, Zpz_sc01201.1.g00090.1.am.mk, Zpz_sc01201.1.g00100.1.sm.mk, Zpz_sc01201.1.g00120.1.sm.mkhc, Zpz_sc01201.1.g00140.1.sm.mk, Zpz_sc01201.1.g00200.1.sm.mkhc, Zpz_sc01201.1.g00210.1.sm.mk, Zpz_sc01201.1.g00220.1.am.mk, Zpz_sc01202.1.g00110.1.sm.mkhc, Zpz_sc01202.1.g00120.1.sm.mk, Zpz_sc01202.1.g00130.1.sm.mkhc, Zpz_sc01202.1.g00140.1.am.mkhc, Zpz_sc01202.1.g00150.1.am.mk, Zpz_sc01202.1.g00220.1.am.mk, Zpz_sc01202.1.g00230.1.am.mkhc,
Zpz_sc01203.1.g00080.1.am.mk, Zpz_sc01203.1.g00100.1.sm.mkhc, Zpz_sc01203.1.g00130.1.sm.mk, Zpz_sc01204.1.g00090.1.am.mk, Zpz_sc01204.1.g00100.1.sm.mk, Zpz_sc01205.1.g00070.1.sm.mk, Zpz_sc01205.1.g00170.1.sm.mk, Zpz_sc01205.1.g00200.1.am.mk, Zpz_sc01205.1.g00250.1.am.mk, Zpz_sc01206.1.g00010.1.am.mk, Zpz_sc01207.1.g00090.1.am.mkhc, Zpz_sc01207.1.g00120.1.am.mk, Zpz_sc01207.1.g00210.1.am.mk, Zpz_sc01208.1.g00070.1.sm.mk, Zpz_sc01210.1.g00030.1.am.mkhc, Zpz_sc01210.1.g00090.1.sm.mk, Zpz_sc01210.1.g00140.1.am.mk, Zpz_sc01210.1.g00150.1.sm.mkhc, Zpz_sc01210.1.g00230.1.am.mk, Zpz_sc01211.1.g00080.1.sm.mkhc, Zpz_sc01211.1.g00090.1.sm.mk, Zpz_sc01211.1.g00110.1.sm.mk, Zpz_sc01211.1.g00130.1.sm.mk, Zpz_sc01212.1.g00010.1.sm.mkhc, Zpz_sc01212.1.g00020.1.am.mk,
Zpz_sc01212.1.g00030.1.sm.mk, Zpz_sc01212.1.g00210.1.sm.mk, Zpz_sc01212.1.g00230.1.am.mk, Zpz_sc01213.1.g00120.1.am.mk, Zpz_sc01213.1.g00140.1.am.mk, Zpz_sc01214.1.g00010.1.am.mk, Zpz_sc01214.1.g00040.1.am.mk, Zpz_sc01216.1.g00050.1.sm.mk, Zpz_sc01216.1.g00060.1.sm.mkhc, Zpz_sc01216.1.g00120.1.am.mk, Zpz_sc01216.1.g00130.1.am.mkhc, Zpz_sc01216.1.g00190.1.sm.mk, Zpz_sc01217.1.g00010.1.sm.mkhc, Zpz_sc01217.1.g00030.1.sm.mk, Zpz_sc01217.1.g00080.1.sm.mkhc, Zpz_sc01217.1.g00090.1.am.mk, Zpz_sc01217.1.g00100.1.am.mk, Zpz_sc01218.1.g00050.1.sm.mk, Zpz_sc01218.1.g00080.1.am.mk, Zpz_sc01218.1.g00120.1.am.mkhc, Zpz_sc01218.1.g00130.1.am.mk, Zpz_sc01218.1.g00140.1.am.mkhc, Zpz_sc01218.1.g00180.1.sm.mk, Zpz_sc01218.1.g00220.1.am.mkhc, Zpz_sc01218.1.g00230.1.sm.mk,
Zpz_sc01218.1.g00310.1.sm.mk, Zpz_sc01219.1.g00080.1.sm.mk, Zpz_sc01220.1.g00070.1.am.mk, Zpz_sc01220.1.g00150.1.am.mk, Zpz_sc01220.1.g00190.1.sm.mk, Zpz_sc01220.1.g00200.1.sm.mk, Zpz_sc01220.1.g00210.1.sm.mk, Zpz_sc01221.1.g00040.1.sm.mkhc, Zpz_sc01221.1.g00070.1.sm.mk, Zpz_sc01221.1.g00100.1.sm.mkhc, Zpz_sc01221.1.g00120.1.am.mk, Zpz_sc01221.1.g00170.1.am.mk, Zpz_sc01221.1.g00180.1.sm.mkhc, Zpz_sc01221.1.g00220.1.sm.mk, Zpz_sc01221.1.g00240.1.sm.mk, Zpz_sc01222.1.g00040.1.sm.mkhc, Zpz_sc01222.1.g00050.1.am.mk, Zpz_sc01222.1.g00060.1.sm.mkhc, Zpz_sc01222.1.g00080.1.sm.mk, Zpz_sc01222.1.g00190.1.sm.mkhc, Zpz_sc01223.1.g00080.1.sm.mkhc, Zpz_sc01223.1.g00090.1.sm.mk, Zpz_sc01223.1.g00100.1.sm.mk, Zpz_sc01223.1.g00110.1.am.mk, Zpz_sc01224.1.g00110.1.sm.mk,
Zpz_sc01224.1.g00130.1.am.mk, Zpz_sc01224.1.g00160.1.am.mk, Zpz_sc01224.1.g00190.1.sm.mk, Zpz_sc01224.1.g00200.1.am.mk, Zpz_sc01224.1.g00240.1.am.mk, Zpz_sc01224.1.g00260.1.sm.mkhc, Zpz_sc01225.1.g00010.1.am.mk, Zpz_sc01225.1.g00140.1.sm.mkhc, Zpz_sc01226.1.g00030.1.am.mk, Zpz_sc01226.1.g00070.1.sm.mk, Zpz_sc01226.1.g00080.1.sm.mk, Zpz_sc01228.1.g00010.1.sm.mk, Zpz_sc01228.1.g00020.1.am.mk, Zpz_sc01228.1.g00030.1.sm.mk, Zpz_sc01228.1.g00040.1.am.mk, Zpz_sc01228.1.g00180.1.sm.mk, Zpz_sc01229.1.g00010.1.am.mk, Zpz_sc01229.1.g00050.1.sm.mk, Zpz_sc01229.1.g00160.1.sm.mk, Zpz_sc01229.1.g00180.1.am.mk, Zpz_sc01229.1.g00230.1.am.mk, Zpz_sc01230.1.g00100.1.am.mkhc, Zpz_sc01230.1.g00150.1.sm.mkhc, Zpz_sc01230.1.g00160.1.sm.mk, Zpz_sc01230.1.g00190.1.sm.mkhc,
Zpz_sc01230.1.g00210.1.am.mk, Zpz_sc01230.1.g00220.1.am.mkhc, Zpz_sc01230.1.g00240.1.am.mk, Zpz_sc01231.1.g00030.1.sm.mkhc, Zpz_sc01232.1.g00060.1.am.mk, Zpz_sc01232.1.g00080.1.am.mk, Zpz_sc01232.1.g00090.1.am.mk, Zpz_sc01233.1.g00010.1.sm.mkhc, Zpz_sc01233.1.g00030.1.sm.mk, Zpz_sc01233.1.g00050.1.sm.mk, Zpz_sc01235.1.g00220.1.sm.mk, Zpz_sc01236.1.g00030.1.sm.mk, Zpz_sc01236.1.g00080.1.am.mk, Zpz_sc01236.1.g00090.1.sm.mkhc, Zpz_sc01236.1.g00100.1.am.mk, Zpz_sc01236.1.g00150.1.am.mk, Zpz_sc01237.1.g00060.1.sm.mkhc, Zpz_sc01237.1.g00140.1.am.mk, Zpz_sc01237.1.g00150.1.am.mk, Zpz_sc01238.1.g00020.1.sm.mkhc, Zpz_sc01238.1.g00060.1.sm.mkhc, Zpz_sc01238.1.g00110.1.sm.mk, Zpz_sc01239.1.g00010.1.sm.mk, Zpz_sc01239.1.g00050.1.am.mkhc, Zpz_sc01239.1.g00070.1.am.mkhc,
Zpz_sc01239.1.g00080.1.sm.mkhc, Zpz_sc01239.1.g00090.1.am.mkhc, Zpz_sc01240.1.g00110.1.sm.mk, Zpz_sc01240.1.g00120.1.sm.mkhc, Zpz_sc01240.1.g00130.1.sm.mk, Zpz_sc01240.1.g00140.1.sm.mkhc, Zpz_sc01241.1.g00240.1.sm.mkhc, Zpz_sc01241.1.g00260.1.am.mk, Zpz_sc01243.1.g00010.1.am.mk, Zpz_sc01243.1.g00040.1.am.mk, Zpz_sc01243.1.g00050.1.am.mk, Zpz_sc01244.1.g00020.1.sm.mk, Zpz_sc01244.1.g00070.1.am.mk, Zpz_sc01244.1.g00080.1.am.mk, Zpz_sc01245.1.g00070.1.am.mk, Zpz_sc01245.1.g00100.1.am.mk, Zpz_sc01245.1.g00110.1.am.mk, Zpz_sc01245.1.g00230.1.sm.mkhc, Zpz_sc01245.1.g00250.1.am.mk, Zpz_sc01246.1.g00010.1.sm.mk, Zpz_sc01246.1.g00100.1.am.mk, Zpz_sc01246.1.g00110.1.am.mk, Zpz_sc01246.1.g00120.1.am.mk, Zpz_sc01247.1.g00010.1.am.mk, Zpz_sc01247.1.g00080.1.sm.mkhc,
Zpz_sc01247.1.g00120.1.sm.mkhc, Zpz_sc01247.1.g00160.1.sm.mk, Zpz_sc01248.1.g00020.1.sm.mk, Zpz_sc01248.1.g00030.1.am.mk, Zpz_sc01248.1.g00040.1.am.mkhc, Zpz_sc01248.1.g00070.1.sm.mk, Zpz_sc01248.1.g00160.1.am.mk, Zpz_sc01248.1.g00250.1.sm.mk, Zpz_sc01248.1.g00260.1.am.mk, Zpz_sc01249.1.g00010.1.am.mk, Zpz_sc01249.1.g00040.1.sm.mk, Zpz_sc01249.1.g00060.1.am.mk, Zpz_sc01249.1.g00120.1.am.mk, Zpz_sc01249.1.g00130.1.am.mk, Zpz_sc01250.1.g00060.1.sm.mk, Zpz_sc01250.1.g00090.1.sm.mkhc, Zpz_sc01250.1.g00100.1.am.mk, Zpz_sc01250.1.g00230.1.sm.mk, Zpz_sc01251.1.g00040.1.am.mkhc, Zpz_sc01251.1.g00110.1.sm.mkhc, Zpz_sc01251.1.g00130.1.sm.mkhc, Zpz_sc01251.1.g00140.1.am.mk, Zpz_sc01251.1.g00150.1.am.mkhc, Zpz_sc01251.1.g00210.1.am.mkhc, Zpz_sc01252.1.g00050.1.sm.mkhc,
Zpz_sc01252.1.g00070.1.sm.mkhc, Zpz_sc01253.1.g00050.1.sm.mk, Zpz_sc01253.1.g00120.1.am.mkhc, Zpz_sc01253.1.g00230.1.sm.mkhc, Zpz_sc01254.1.g00110.1.am.mk, Zpz_sc01254.1.g00120.1.sm.mk, Zpz_sc01254.1.g00140.1.am.mk, Zpz_sc01254.1.g00160.1.am.mk, Zpz_sc01254.1.g00190.1.am.mk, Zpz_sc01255.1.g00010.1.am.mk, Zpz_sc01255.1.g00020.1.sm.mkhc, Zpz_sc01255.1.g00060.1.sm.mk, Zpz_sc01255.1.g00070.1.sm.mk, Zpz_sc01255.1.g00100.1.sm.mk, Zpz_sc01256.1.g00060.1.sm.mkhc, Zpz_sc01256.1.g00090.1.sm.mkhc, Zpz_sc01256.1.g00100.1.sm.mkhc, Zpz_sc01256.1.g00140.1.sm.mkhc, Zpz_sc01256.1.g00160.1.sm.mkhc, Zpz_sc01256.1.g00170.1.sm.mk, Zpz_sc01257.1.g00040.1.sm.mk, Zpz_sc01257.1.g00170.1.sm.mkhc, Zpz_sc01258.1.g00170.1.sm.mkhc, Zpz_sc01259.1.g00040.1.am.mk, Zpz_sc01259.1.g00070.1.am.mkhc,
Zpz_sc01259.1.g00090.1.am.mk, Zpz_sc01260.1.g00060.1.sm.mkhc, Zpz_sc01260.1.g00080.1.sm.mk, Zpz_sc01260.1.g00100.1.am.mkhc, Zpz_sc01260.1.g00140.1.sm.mkhc, Zpz_sc01260.1.g00150.1.am.mk, Zpz_sc01262.1.g00030.1.am.mkhc, Zpz_sc01262.1.g00050.1.sm.mk, Zpz_sc01263.1.g00010.1.am.mk, Zpz_sc01263.1.g00070.1.am.mk, Zpz_sc01263.1.g00110.1.sm.mkhc, Zpz_sc01263.1.g00120.1.am.mk, Zpz_sc01264.1.g00040.1.sm.mkhc, Zpz_sc01264.1.g00080.1.sm.mk, Zpz_sc01264.1.g00150.1.sm.mk, Zpz_sc01264.1.g00170.1.sm.mk, Zpz_sc01264.1.g00190.1.am.mk, Zpz_sc01264.1.g00210.1.am.mk, Zpz_sc01265.1.g00050.1.am.mk, Zpz_sc01265.1.g00110.1.sm.mkhc, Zpz_sc01265.1.g00130.1.sm.mk, Zpz_sc01265.1.g00150.1.sm.mk, Zpz_sc01266.1.g00020.1.am.mk, Zpz_sc01266.1.g00070.1.sm.mkhc, Zpz_sc01266.1.g00210.1.sm.mkhc,
Zpz_sc01266.1.g00220.1.sm.mk, Zpz_sc01266.1.g00250.1.sm.mk, Zpz_sc01266.1.g00270.1.sm.mkhc, Zpz_sc01267.1.g00020.1.am.mkhc, Zpz_sc01268.1.g00010.1.am.mk, Zpz_sc01268.1.g00060.1.sm.mk, Zpz_sc01269.1.g00110.1.am.mk, Zpz_sc01269.1.g00120.1.sm.mkhc, Zpz_sc01269.1.g00140.1.sm.mkhc, Zpz_sc01269.1.g00200.1.am.mk, Zpz_sc01270.1.g00050.1.sm.mk, Zpz_sc01270.1.g00130.1.am.mkhc, Zpz_sc01271.1.g00050.1.am.mk, Zpz_sc01271.1.g00080.1.sm.mkhc, Zpz_sc01271.1.g00090.1.sm.mkhc, Zpz_sc01271.1.g00140.1.am.mk, Zpz_sc01271.1.g00260.1.sm.mkhc, Zpz_sc01272.1.g00080.1.am.mk, Zpz_sc01272.1.g00100.1.sm.mkhc, Zpz_sc01272.1.g00130.1.sm.mkhc, Zpz_sc01272.1.g00150.1.sm.mkhc, Zpz_sc01272.1.g00220.1.sm.mk, Zpz_sc01272.1.g00240.1.sm.mk, Zpz_sc01273.1.g00010.1.am.mk, Zpz_sc01273.1.g00030.1.sm.mkhc,
Zpz_sc01275.1.g00090.1.sm.mk, Zpz_sc01276.1.g00010.1.am.mk, Zpz_sc01276.1.g00040.1.sm.mkhc, Zpz_sc01276.1.g00180.1.am.mk, Zpz_sc01277.1.g00010.1.am.mk, Zpz_sc01277.1.g00140.1.am.mk, Zpz_sc01277.1.g00150.1.sm.mk, Zpz_sc01277.1.g00210.1.am.mk, Zpz_sc01277.1.g00220.1.am.mk, Zpz_sc01277.1.g00230.1.sm.mkhc, Zpz_sc01278.1.g00040.1.es.mkhc, Zpz_sc01278.1.g00060.1.am.mkhc, Zpz_sc01278.1.g00170.1.sm.mk, Zpz_sc01279.1.g00040.1.sm.mkhc, Zpz_sc01279.1.g00130.1.sm.mk, Zpz_sc01279.1.g00140.1.am.mk, Zpz_sc01280.1.g00130.1.sm.mk, Zpz_sc01281.1.g00060.1.am.mk, Zpz_sc01281.1.g00120.1.sm.mk, Zpz_sc01281.1.g00140.1.am.mk, Zpz_sc01282.1.g00180.1.sm.mk, Zpz_sc01283.1.g00020.1.sm.mkhc, Zpz_sc01283.1.g00070.1.sm.mkhc, Zpz_sc01283.1.g00100.1.am.mk, Zpz_sc01283.1.g00110.1.am.mk,
Zpz_sc01284.1.g00030.1.am.mkhc, Zpz_sc01286.1.g00070.1.am.mk, Zpz_sc01286.1.g00080.1.sm.mkhc, Zpz_sc01287.1.g00050.1.am.mk, Zpz_sc01287.1.g00090.1.am.mk, Zpz_sc01287.1.g00130.1.sm.mkhc, Zpz_sc01287.1.g00170.1.am.mk, Zpz_sc01289.1.g00080.1.am.mk, Zpz_sc01289.1.g00110.1.am.mk, Zpz_sc01289.1.g00120.1.sm.mk, Zpz_sc01289.1.g00140.1.am.mk, Zpz_sc01290.1.g00080.1.sm.mk, Zpz_sc01291.1.g00090.1.sm.mkhc, Zpz_sc01291.1.g00160.1.am.mkhc, Zpz_sc01291.1.g00180.1.am.mk, Zpz_sc01292.1.g00070.1.am.mk, Zpz_sc01292.1.g00130.1.sm.mk, Zpz_sc01292.1.g00150.1.am.mk, Zpz_sc01292.1.g00200.1.sm.mk, Zpz_sc01292.1.g00220.1.am.mk, Zpz_sc01293.1.g00020.1.sm.mkhc, Zpz_sc01293.1.g00090.1.sm.mk, Zpz_sc01294.1.g00020.1.sm.mk, Zpz_sc01294.1.g00030.1.am.mk, Zpz_sc01294.1.g00040.1.sm.mkhc,
Zpz_sc01294.1.g00130.1.sm.mkhc, Zpz_sc01294.1.g00190.1.am.mk, Zpz_sc01295.1.g00070.1.am.mk, Zpz_sc01296.1.g00160.1.sm.mk, Zpz_sc01296.1.g00170.1.sm.mk, Zpz_sc01296.1.g00190.1.sm.mk, Zpz_sc01296.1.g00240.1.es.mkhc, Zpz_sc01296.1.g00260.1.sm.mkhc, Zpz_sc01297.1.g00020.1.am.mkhc, Zpz_sc01297.1.g00090.1.am.mk, Zpz_sc01297.1.g00100.1.sm.mk, Zpz_sc01297.1.g00150.1.am.mkhc, Zpz_sc01297.1.g00190.1.sm.mk, Zpz_sc01298.1.g00120.1.sm.mk, Zpz_sc01298.1.g00190.1.sm.mkhc, Zpz_sc01299.1.g00030.1.sm.mk, Zpz_sc01299.1.g00040.1.sm.mk, Zpz_sc01299.1.g00060.1.sm.mk, Zpz_sc01299.1.g00090.1.am.mk, Zpz_sc01299.1.g00100.1.sm.mkhc, Zpz_sc01299.1.g00170.1.sm.mk, Zpz_sc01301.1.g00050.1.sm.mk, Zpz_sc01301.1.g00090.1.sm.mkhc, Zpz_sc01302.1.g00040.1.am.mkhc, Zpz_sc01304.1.g00010.1.am.mk,
Zpz_sc01304.1.g00020.1.am.mk, Zpz_sc01305.1.g00020.1.es.mkhc, Zpz_sc01305.1.g00050.1.sm.mkhc, Zpz_sc01305.1.g00070.1.am.mkhc, Zpz_sc01305.1.g00100.1.am.mk, Zpz_sc01305.1.g00120.1.sm.mkhc, Zpz_sc01305.1.g00180.1.am.mk, Zpz_sc01305.1.g00200.1.am.mk, Zpz_sc01305.1.g00210.1.sm.mkhc, Zpz_sc01306.1.g00030.1.am.mk, Zpz_sc01306.1.g00080.1.sm.mkhc, Zpz_sc01307.1.g00010.1.sm.mk, Zpz_sc01307.1.g00020.1.sm.mk, Zpz_sc01307.1.g00180.1.am.mkhc, Zpz_sc01308.1.g00020.1.sm.mkhc, Zpz_sc01308.1.g00070.1.sm.mkhc, Zpz_sc01308.1.g00110.1.sm.mkhc, Zpz_sc01309.1.g00020.1.sm.mkhc, Zpz_sc01309.1.g00050.1.sm.mkhc, Zpz_sc01309.1.g00070.1.sm.mkhc, Zpz_sc01309.1.g00080.1.sm.mkhc, Zpz_sc01309.1.g00090.1.sm.mkhc, Zpz_sc01309.1.g00100.1.am.mk, Zpz_sc01309.1.g00140.1.sm.mkhc, Zpz_sc01310.1.g00030.1.sm.mkhc,
Zpz_sc01310.1.g00040.1.sm.mkhc, Zpz_sc01310.1.g00100.1.am.mkhc, Zpz_sc01310.1.g00130.1.am.mk, Zpz_sc01310.1.g00140.1.sm.mk, Zpz_sc01311.1.g00020.1.am.mk, Zpz_sc01311.1.g00070.1.am.mk, Zpz_sc01311.1.g00090.1.am.mk, Zpz_sc01312.1.g00070.1.sm.mk, Zpz_sc01312.1.g00100.1.am.mk, Zpz_sc01312.1.g00110.1.am.mk, Zpz_sc01312.1.g00140.1.sm.mkhc, Zpz_sc01312.1.g00150.1.sm.mk, Zpz_sc01313.1.g00050.1.sm.mkhc, Zpz_sc01313.1.g00070.1.am.mk, Zpz_sc01313.1.g00110.1.am.mk, Zpz_sc01314.1.g00010.1.am.mk, Zpz_sc01314.1.g00020.1.am.mk, Zpz_sc01314.1.g00040.1.sm.mkhc, Zpz_sc01314.1.g00060.1.am.mk, Zpz_sc01314.1.g00080.1.sm.mk, Zpz_sc01314.1.g00130.1.sm.mk, Zpz_sc01314.1.g00140.1.am.mk, Zpz_sc01314.1.g00190.1.sm.mk, Zpz_sc01314.1.g00200.1.sm.mk, Zpz_sc01315.1.g00050.1.am.mk,
Zpz_sc01315.1.g00070.1.sm.mk, Zpz_sc01315.1.g00120.1.sm.mk, Zpz_sc01316.1.g00040.1.sm.mk, Zpz_sc01317.1.g00070.1.sm.mk, Zpz_sc01317.1.g00120.1.sm.mkhc, Zpz_sc01317.1.g00200.1.am.mk, Zpz_sc01318.1.g00060.1.sm.mk, Zpz_sc01318.1.g00080.1.sm.mk, Zpz_sc01318.1.g00100.1.sm.mkhc, Zpz_sc01318.1.g00110.1.am.mk, Zpz_sc01318.1.g00120.1.sm.mk, Zpz_sc01318.1.g00130.1.sm.mk, Zpz_sc01322.1.g00020.1.am.mk, Zpz_sc01322.1.g00080.1.am.mk, Zpz_sc01322.1.g00130.1.sm.mkhc, Zpz_sc01322.1.g00190.1.am.mkhc, Zpz_sc01322.1.g00200.1.sm.mkhc, Zpz_sc01322.1.g00210.1.am.mk, Zpz_sc01323.1.g00010.1.sm.mk, Zpz_sc01323.1.g00030.1.sm.mk, Zpz_sc01323.1.g00040.1.am.mk, Zpz_sc01323.1.g00070.1.sm.mkhc, Zpz_sc01323.1.g00090.1.sm.mkhc, Zpz_sc01323.1.g00160.1.am.mk, Zpz_sc01323.1.g00180.1.sm.mk,
Zpz_sc01324.1.g00020.1.sm.mk, Zpz_sc01324.1.g00120.1.am.mk, Zpz_sc01324.1.g00130.1.sm.mk, Zpz_sc01324.1.g00150.1.am.mk, Zpz_sc01324.1.g00160.1.am.mk, Zpz_sc01325.1.g00070.1.am.mkhc, Zpz_sc01325.1.g00090.1.sm.mk, Zpz_sc01325.1.g00140.1.am.mk, Zpz_sc01325.1.g00180.1.am.mk, Zpz_sc01327.1.g00050.1.am.mk, Zpz_sc01327.1.g00110.1.sm.mkhc, Zpz_sc01327.1.g00150.1.sm.mkhc, Zpz_sc01328.1.g00010.1.am.mk, Zpz_sc01329.1.g00050.1.sm.mk, Zpz_sc01329.1.g00090.1.sm.mk, Zpz_sc01329.1.g00120.1.sm.mkhc, Zpz_sc01330.1.g00030.1.sm.mk, Zpz_sc01330.1.g00050.1.am.mk, Zpz_sc01330.1.g00120.1.am.mk, Zpz_sc01330.1.g00140.1.am.mk, Zpz_sc01330.1.g00160.1.am.mk, Zpz_sc01330.1.g00180.1.am.mk, Zpz_sc01330.1.g00200.1.am.mk, Zpz_sc01331.1.g00080.1.sm.mk, Zpz_sc01331.1.g00100.1.sm.mk,
Zpz_sc01331.1.g00110.1.sm.mk, Zpz_sc01331.1.g00150.1.sm.mk, Zpz_sc01331.1.g00160.1.sm.mkhc, Zpz_sc01331.1.g00180.1.sm.mkhc, Zpz_sc01331.1.g00200.1.sm.mkhc, Zpz_sc01331.1.g00230.1.sm.mk, Zpz_sc01332.1.g00020.1.sm.mkhc, Zpz_sc01333.1.g00030.1.es.mkhc, Zpz_sc01333.1.g00060.1.am.mkhc, Zpz_sc01333.1.g00100.1.sm.mk, Zpz_sc01333.1.g00110.1.sm.mkhc, Zpz_sc01333.1.g00130.1.am.mk, Zpz_sc01334.1.g00020.1.am.mk, Zpz_sc01334.1.g00030.1.am.mk, Zpz_sc01334.1.g00040.1.am.mk, Zpz_sc01334.1.g00050.1.am.mk, Zpz_sc01334.1.g00060.1.sm.mkhc, Zpz_sc01334.1.g00090.1.sm.mkhc, Zpz_sc01335.1.g00050.1.am.mk, Zpz_sc01335.1.g00070.1.am.mk, Zpz_sc01336.1.g00020.1.am.mk, Zpz_sc01336.1.g00080.1.am.mkhc, Zpz_sc01336.1.g00090.1.am.mk, Zpz_sc01336.1.g00110.1.am.mk, Zpz_sc01336.1.g00130.1.sm.mkhc,
Zpz_sc01337.1.g00090.1.sm.mk, Zpz_sc01337.1.g00140.1.am.mk, Zpz_sc01337.1.g00180.1.am.mk, Zpz_sc01338.1.g00030.1.sm.mkhc, Zpz_sc01338.1.g00110.1.am.mk, Zpz_sc01339.1.g00030.1.sm.mkhc, Zpz_sc01339.1.g00100.1.sm.mk, Zpz_sc01339.1.g00120.1.sm.mkhc, Zpz_sc01339.1.g00190.1.am.mk, Zpz_sc01339.1.g00200.1.am.mk, Zpz_sc01341.1.g00010.1.sm.mkhc, Zpz_sc01341.1.g00090.1.sm.mk, Zpz_sc01343.1.g00030.1.sm.mk, Zpz_sc01344.1.g00070.1.am.mk, Zpz_sc01345.1.g00080.1.sm.mkhc, Zpz_sc01345.1.g00090.1.sm.mkhc, Zpz_sc01346.1.g00030.1.sm.mkhc, Zpz_sc01346.1.g00040.1.sm.mkhc, Zpz_sc01346.1.g00080.1.sm.mkhc, Zpz_sc01346.1.g00130.1.sm.mk, Zpz_sc01346.1.g00140.1.am.mk, Zpz_sc01347.1.g00050.1.am.mk, Zpz_sc01348.1.g00020.1.sm.mk, Zpz_sc01348.1.g00030.1.am.mk, Zpz_sc01350.1.g00060.1.sm.mkhc,
Zpz_sc01350.1.g00080.1.am.mkhc, Zpz_sc01350.1.g00110.1.am.mk, Zpz_sc01350.1.g00120.1.am.mk, Zpz_sc01350.1.g00190.1.sm.mk, Zpz_sc01351.1.g00030.1.am.mk, Zpz_sc01352.1.g00090.1.sm.mk, Zpz_sc01352.1.g00100.1.sm.mk, Zpz_sc01352.1.g00110.1.sm.mk, Zpz_sc01352.1.g00170.1.am.mk, Zpz_sc01352.1.g00240.1.am.mk, Zpz_sc01354.1.g00060.1.sm.mkhc, Zpz_sc01354.1.g00080.1.sm.mkhc, Zpz_sc01354.1.g00140.1.sm.mk, Zpz_sc01354.1.g00160.1.sm.mkhc, Zpz_sc01354.1.g00190.1.sm.mk, Zpz_sc01354.1.g00200.1.sm.mk, Zpz_sc01357.1.g00110.1.am.mk, Zpz_sc01357.1.g00200.1.sm.mk, Zpz_sc01358.1.g00060.1.am.mk, Zpz_sc01358.1.g00090.1.sm.mk, Zpz_sc01359.1.g00040.1.sm.mk, Zpz_sc01359.1.g00050.1.am.mk, Zpz_sc01359.1.g00090.1.am.mk, Zpz_sc01360.1.g00030.1.am.mkhc, Zpz_sc01360.1.g00040.1.am.mk,
Zpz_sc01360.1.g00050.1.am.mkhc, Zpz_sc01360.1.g00090.1.am.mkhc, Zpz_sc01360.1.g00120.1.am.mk, Zpz_sc01360.1.g00130.1.am.mk, Zpz_sc01361.1.g00030.1.am.mk, Zpz_sc01362.1.g00060.1.am.mk, Zpz_sc01364.1.g00030.1.am.mkhc, Zpz_sc01364.1.g00060.1.sm.mk, Zpz_sc01364.1.g00110.1.am.mk, Zpz_sc01364.1.g00180.1.sm.mk, Zpz_sc01365.1.g00010.1.am.mk, Zpz_sc01365.1.g00020.1.sm.mk, Zpz_sc01365.1.g00040.1.sm.mkhc, Zpz_sc01365.1.g00060.1.sm.mkhc, Zpz_sc01365.1.g00130.1.sm.mkhc, Zpz_sc01365.1.g00140.1.am.mk, Zpz_sc01367.1.g00010.1.am.mk, Zpz_sc01367.1.g00020.1.am.mkhc, Zpz_sc01367.1.g00110.1.sm.mk, Zpz_sc01368.1.g00040.1.sm.mk, Zpz_sc01368.1.g00050.1.sm.mkhc, Zpz_sc01368.1.g00060.1.am.mk, Zpz_sc01368.1.g00070.1.am.mk, Zpz_sc01368.1.g00110.1.am.mk, Zpz_sc01368.1.g00130.1.am.mk,
Zpz_sc01368.1.g00140.1.sm.mkhc, Zpz_sc01368.1.g00160.1.sm.mk, Zpz_sc01368.1.g00170.1.am.mk, Zpz_sc01369.1.g00030.1.am.mk, Zpz_sc01369.1.g00050.1.sm.mkhc, Zpz_sc01369.1.g00090.1.sm.mk, Zpz_sc01369.1.g00110.1.sm.mk, Zpz_sc01369.1.g00120.1.sm.mk, Zpz_sc01369.1.g00140.1.sm.mkhc, Zpz_sc01369.1.g00170.1.sm.mkhc, Zpz_sc01370.1.g00080.1.sm.mkhc, Zpz_sc01370.1.g00090.1.sm.mkhc, Zpz_sc01370.1.g00110.1.am.mkhc, Zpz_sc01370.1.g00140.1.sm.mk, Zpz_sc01371.1.g00030.1.sm.mk, Zpz_sc01371.1.g00060.1.am.mk, Zpz_sc01371.1.g00080.1.am.mk, Zpz_sc01372.1.g00160.1.sm.mkhc, Zpz_sc01373.1.g00030.1.sm.mk, Zpz_sc01373.1.g00090.1.sm.mkhc, Zpz_sc01373.1.g00180.1.sm.mkhc, Zpz_sc01373.1.g00190.1.sm.mkhc, Zpz_sc01373.1.g00200.1.sm.mkhc, Zpz_sc01373.1.g00210.1.sm.mkhc, Zpz_sc01373.1.g00250.1.sm.mkhc,
Zpz_sc01374.1.g00030.1.sm.mkhc, Zpz_sc01374.1.g00040.1.sm.mkhc, Zpz_sc01374.1.g00060.1.sm.mk, Zpz_sc01375.1.g00010.1.am.mk, Zpz_sc01375.1.g00020.1.sm.mkhc, Zpz_sc01375.1.g00050.1.am.mkhc, Zpz_sc01375.1.g00060.1.sm.mkhc, Zpz_sc01375.1.g00070.1.sm.mk, Zpz_sc01375.1.g00100.1.am.mkhc, Zpz_sc01375.1.g00110.1.am.mk, Zpz_sc01375.1.g00120.1.am.mk, Zpz_sc01375.1.g00140.1.sm.mkhc, Zpz_sc01376.1.g00020.1.am.mkhc, Zpz_sc01376.1.g00030.1.am.mk, Zpz_sc01376.1.g00050.1.sm.mkhc, Zpz_sc01376.1.g00070.1.am.mk, Zpz_sc01377.1.g00100.1.sm.mk, Zpz_sc01378.1.g00030.1.am.mk, Zpz_sc01379.1.g00080.1.sm.mkhc, Zpz_sc01379.1.g00100.1.am.mk, Zpz_sc01379.1.g00110.1.am.mk, Zpz_sc01379.1.g00120.1.am.mkhc, Zpz_sc01379.1.g00130.1.am.mk, Zpz_sc01379.1.g00140.1.sm.mkhc, Zpz_sc01380.1.g00050.1.sm.mk
